Glyoxylate cycle in Cyphellophora europaea CBS 101466

Class: Carbohydrate metabolism. Proteins placed by automatic annotation (unreviewed entries).

Sub-pathway: (S)-malate from isocitrate
Step 2 of 2: malate synthase (EC 2.3.3.9). Genes: HMPREF1541_04759 (W2RVM0)
  glyoxylate + acetyl-CoA + H2O = (S)-malate + CoA + H(+) [RHEA:18181]
